Regulon: ORGLA02G0278900 targets (part 1 of 2)
Species: Oryza glaberrima
Database: PlantRegMap

Genes with the motif in their promoter (1683):
ORGLA05G0012100, EPlOGLG00000013001, EPlOGLG00000001679, EPlOGLG00000034670, ORGLA12G0084300, ORGLA07G0011400, EPlOGLG00000032851, ORGLA04G0127000, ORGLA01G0216000, ORGLA05G0158600, ORGLA08G0141000, EPlOGLG00000012075, ORGLA04G0132100, ORGLA02G0293200, ORGLA06G0146300, ORGLA04G0057300, ORGLA12G0171800, ORGLA02G0089100, ORGLA03G0055100, ORGLA01G0138300, ORGLA07G0228200, ORGLA10G0132900, ORGLA07G0202800, ORGLA03G0152300, ORGLA04G0273900,
ORGLA08G0120200, ORGLA09G0105300, ORGLA09G0179000, ORGLA08G0075200, ORGLA04G0212400, EPlOGLG00000012888, ORGLA11G0103900, EPlOGLG00000032341, ORGLA08G0157600, EPlOGLG00000008870, ORGLA12G0021700, EPlOGLG00000032495, EPlOGLG00000027548, ORGLA10G0030600, EPlOGLG00000013715, EPlOGLG00000013107, EPlOGLG00000033995, ORGLA01G0009800, EPlOGLG00000033789, EPlOGLG00000026668, ORGLA05G0164500, ORGLA08G0216200, EPlOGLG00000041096, EPlOGLG00000019992, ORGLA12G0078600,
ORGLA11G0022300, EPlOGLG00000039654, ORGLA01G0204700, ORGLA10G0102000, ORGLA04G0188800, ORGLA12G0126000, ORGLA05G0147200, EPlOGLG00000020188, ORGLA03G0311000, ORGLA02G0295600, ORGLA07G0202700, ORGLA12G0169800, EPlOGLG00000020480, ORGLA11G0033200, ORGLA12G0116700, EPlOGLG00000033691, ORGLA10G0023900, EPlOGLG00000018586, EPlOGLG00000028084, ORGLA12G0203000, ORGLA10G0029400, ORGLA03G0349100, EPlOGLG00000031781, EPlOGLG00000033456, ORGLA07G0055900,
ORGLA01G0015400, ORGLA01G0287600, ORGLA06G0189500, EPlOGLG00000032770, EPlOGLG00000016124, EPlOGLG00000038452, ORGLA08G0048300, ORGLA02G0293700, ORGLA07G0009900, EPlOGLG00000021516, EPlOGLG00000030800, ORGLA01G0308500, EPlOGLG00000021499, ORGLA09G0100900, EPlOGLG00000033565, ORGLA09G0035600, ORGLA01G0305300, EPlOGLG00000014413, ORGLA09G0128900, ORGLA01G0324100, ORGLA03G0079100, EPlOGLG00000012489, ORGLA01G0224700, ORGLA03G0370200, EPlOGLG00000007902,
ORGLA03G0071000, EPlOGLG00000021536, ORGLA10G0090200, EPlOGLG00000031117, EPlOGLG00000024053, ORGLA06G0007500, ORGLA02G0027200, ORGLA03G0350400, ORGLA03G0198000, ORGLA04G0053500, ORGLA09G0090400, EPlOGLG00000026578, ORGLA11G0203700, ORGLA04G0086300, ORGLA04G0253900, EPlOGLG00000029622, EPlOGLG00000034320, EPlOGLG00000012697, EPlOGLG00000024012, EPlOGLG00000004333, EPlOGLG00000012446, ORGLA03G0274900, ORGLA09G0040300, EPlOGLG00000034078, ORGLA10G0135900,
EPlOGLG00000013354, ORGLA07G0151900, EPlOGLG00000012735, EPlOGLG00000034327, EPlOGLG00000033799, ORGLA02G0263200, ORGLA11G0105800, ORGLA06G0149300, ORGLA02G0298000, EPlOGLG00000020216, ORGLA11G0223500, EPlOGLG00000022016, ORGLA08G0029400, ORGLA05G0223100, ORGLA04G0117800, ORGLA06G0222900, ORGLA11G0160600, ORGLA01G0282700, EPlOGLG00000019196, ORGLA10G0093600, EPlOGLG00000021723, ORGLA12G0098100, ORGLA07G0088700, ORGLA12G0141300, ORGLA11G0082400,
EPlOGLG00000005409, EPlOGLG00000016487, EPlOGLG00000040463, ORGLA03G0337300, EPlOGLG00000002900, ORGLA01G0178900, EPlOGLG00000012352, EPlOGLG00000027012, ORGLA09G0113800, EPlOGLG00000012718, ORGLA12G0190600, EPlOGLG00000038508, ORGLA06G0098400, ORGLA05G0085900, ORGLA06G0022400, ORGLA09G0148500, ORGLA01G0282300, ORGLA04G0056600, ORGLA03G0103800, ORGLA02G0244100, ORGLA02G0083400, ORGLA02G0275300, ORGLA01G0295300, ORGLA02G0201900, EPlOGLG00000000815,
ORGLA07G0001600, ORGLA01G0258000, EPlOGLG00000039318, ORGLA02G0296800, ORGLA03G0357600, ORGLA03G0285200, ORGLA02G0265500, EPlOGLG00000039928, EPlOGLG00000020169, ORGLA07G0100700, EPlOGLG00000015190, ORGLA04G0207400, EPlOGLG00000028178, ORGLA11G0048100, ORGLA01G0003400, ORGLA05G0177800, ORGLA04G0089700, EPlOGLG00000017257, ORGLA08G0160200, EPlOGLG00000012623, EPlOGLG00000027072, ORGLA02G0040700, EPlOGLG00000010772, ORGLA01G0002000, ORGLA02G0269000,
ORGLA03G0089200, EPlOGLG00000032666, ORGLA07G0044000, ORGLA04G0204900, ORGLA01G0301100, ORGLA06G0018900, EPlOGLG00000010276, EPlOGLG00000022466, EPlOGLG00000013190, ORGLA02G0048900, ORGLA03G0220800, EPlOGLG00000013446, ORGLA05G0008500, EPlOGLG00000024619, EPlOGLG00000026694, EPlOGLG00000027080, ORGLA03G0192100, ORGLA09G0096100, ORGLA01G0106600, EPlOGLG00000013010, ORGLA03G0350800, ORGLA11G0151000, EPlOGLG00000009091, ORGLA08G0169200, ORGLA04G0070600,
ORGLA05G0174300, ORGLA10G0114500, ORGLA03G0053500, ORGLA07G0254900, EPlOGLG00000001249, EPlOGLG00000017177, ORGLA01G0213000, ORGLA02G0137900, ORGLA01G0299500, ORGLA03G0358200, EPlOGLG00000013773, EPlOGLG00000023970, ORGLA07G0213100, ORGLA05G0085700, ORGLA05G0236900, ORGLA02G0110900, EPlOGLG00000001168, ORGLA03G0017800, EPlOGLG00000038311, ORGLA01G0050800, EPlOGLG00000013792, EPlOGLG00000026206, ORGLA01G0331100, ORGLA07G0248100, ORGLA04G0151800,
ORGLA01G0188100, ORGLA02G0108900, EPlOGLG00000031077, EPlOGLG00000020591, ORGLA06G0028800, EPlOGLG00000024689, EPlOGLG00000033776, ORGLA03G0304900, ORGLA09G0168000, EPlOGLG00000015330, ORGLA10G0147800, EPlOGLG00000009767, ORGLA03G0070600, ORGLA12G0158400, ORGLA06G0115400, EPlOGLG00000003402, ORGLA11G0183600, EPlOGLG00000029623, ORGLA06G0177900, ORGLA07G0248200, ORGLA07G0268800, ORGLA01G0112100, EPlOGLG00000001121, ORGLA05G0204000, EPlOGLG00000031187,
ORGLA10G0110600, ORGLA08G0046400, ORGLA07G0081100, ORGLA05G0114300, ORGLA12G0011200, ORGLA12G0033200, ORGLA06G0087200, EPlOGLG00000024277, ORGLA06G0119200, ORGLA02G0015900, EPlOGLG00000005704, ORGLA05G0154500, EPlOGLG00000018569, EPlOGLG00000038194, EPlOGLG00000017244, ORGLA12G0207600, EPlOGLG00000004437, ORGLA10G0054500, EPlOGLG00000039899, ORGLA03G0383200, EPlOGLG00000039518, ORGLA10G0063300, ORGLA02G0346700, ORGLA01G0227200, ORGLA07G0225800,
EPlOGLG00000029188, EPlOGLG00000016459, EPlOGLG00000018640, ORGLA01G0362300, EPlOGLG00000002001, EPlOGLG00000022841, ORGLA04G0075600, ORGLA03G0378200, ORGLA02G0092100, ORGLA08G0168400, ORGLA02G0360600, EPlOGLG00000033707, ORGLA03G0090000, ORGLA04G0057100, ORGLA09G0067400, ORGLA03G0219400, ORGLA01G0100000, ORGLA02G0250600, ORGLA03G0340800, ORGLA05G0240400, ORGLA03G0062500, EPlOGLG00000029400, EPlOGLG00000002503, ORGLA01G0299000, EPlOGLG00000016800,
EPlOGLG00000033853, ORGLA09G0133300, EPlOGLG00000021547, ORGLA06G0033100, ORGLA01G0314600, EPlOGLG00000028712, ORGLA08G0089200, EPlOGLG00000039240, EPlOGLG00000002082, ORGLA07G0021100, ORGLA08G0098500, ORGLA07G0143500, ORGLA01G0087900, ORGLA03G0350900, ORGLA08G0047500, ORGLA10G0121400, ORGLA12G0089400, ORGLA01G0135600, ORGLA08G0112500, ORGLA04G0067900, EPlOGLG00000038844, EPlOGLG00000007053, ORGLA10G0096500, EPlOGLG00000020985, EPlOGLG00000023323,
ORGLA12G0007400, EPlOGLG00000021542, ORGLA05G0219100, EPlOGLG00000032680, ORGLA02G0295700, ORGLA02G0180100, ORGLA06G0018800, ORGLA06G0192900, ORGLA03G0046300, ORGLA05G0075800, EPlOGLG00000038382, ORGLA08G0096300, ORGLA10G0129500, EPlOGLG00000011328, ORGLA04G0212300, EPlOGLG00000006961, EPlOGLG00000015816, ORGLA06G0207600, ORGLA03G0119300, ORGLA03G0183000, ORGLA08G0168300, EPlOGLG00000021656, ORGLA07G0242400, EPlOGLG00000037935, ORGLA01G0088600,
ORGLA02G0210500, ORGLA01G0223300, ORGLA05G0182900, EPlOGLG00000028655, EPlOGLG00000029912, EPlOGLG00000037332, ORGLA12G0087400, ORGLA09G0003300, EPlOGLG00000013380, ORGLA03G0285300, ORGLA05G0067400, EPlOGLG00000038507, ORGLA02G0176500, ORGLA09G0171500, ORGLA12G0086800, ORGLA04G0145000, ORGLA11G0135700, EPlOGLG00000012560, ORGLA10G0126500, ORGLA11G0189500, ORGLA03G0053400, ORGLA07G0020500, ORGLA03G0121400, ORGLA09G0172800, EPlOGLG00000038420,
EPlOGLG00000020343, ORGLA06G0161100, ORGLA11G0170100, ORGLA11G0134600, EPlOGLG00000019072, ORGLA01G0187300, EPlOGLG00000040973, ORGLA11G0105300, ORGLA03G0018500, EPlOGLG00000037873, ORGLA10G0164900, ORGLA12G0107100, ORGLA05G0148200, EPlOGLG00000015444, ORGLA10G0014300, ORGLA12G0061000, ORGLA06G0037600, EPlOGLG00000029856, EPlOGLG00000021147, ORGLA11G0041300, EPlOGLG00000034317, ORGLA02G0014900, EPlOGLG00000040910, ORGLA04G0057800, ORGLA12G0126400,
ORGLA01G0022700, ORGLA08G0077800, ORGLA04G0112500, EPlOGLG00000021602, ORGLA04G0029400, EPlOGLG00000020942, ORGLA03G0416300, EPlOGLG00000020059, ORGLA10G0160100, ORGLA02G0253400, ORGLA10G0138100, EPlOGLG00000026311, ORGLA08G0120400, EPlOGLG00000033657, ORGLA07G0107600, ORGLA04G0044400, EPlOGLG00000041022, ORGLA09G0015500, EPlOGLG00000021617, ORGLA09G0061900, EPlOGLG00000013352, ORGLA07G0123900, ORGLA11G0220300, EPlOGLG00000030799, ORGLA02G0131500,
ORGLA06G0218100, ORGLA11G0072000, ORGLA11G0104400, ORGLA03G0334200, EPlOGLG00000025283, EPlOGLG00000029987, ORGLA01G0091000, ORGLA01G0325200, EPlOGLG00000020195, ORGLA05G0199400, ORGLA08G0111700, ORGLA03G0029900, ORGLA08G0075000, ORGLA07G0223900, ORGLA11G0124900, ORGLA10G0020400, ORGLA04G0170500, ORGLA08G0139700, ORGLA01G0210800, ORGLA02G0285700, EPlOGLG00000028909, EPlOGLG00000031679, EPlOGLG00000033238, ORGLA05G0238000, EPlOGLG00000020121,
EPlOGLG00000036426, EPlOGLG00000018631, ORGLA03G0319900, ORGLA07G0049900, ORGLA03G0172800, EPlOGLG00000027076, ORGLA07G0042200, EPlOGLG00000035878, ORGLA10G0133300, ORGLA07G0202900, ORGLA08G0233900, ORGLA07G0045600, ORGLA06G0172900, ORGLA02G0181900, ORGLA12G0097400, EPlOGLG00000014826, EPlOGLG00000033787, ORGLA06G0177700, EPlOGLG00000033755, ORGLA02G0201700, ORGLA11G0058100, EPlOGLG00000037853, ORGLA01G0345900, ORGLA12G0168000, EPlOGLG00000023140,
ORGLA10G0016700, EPlOGLG00000012353, ORGLA05G0127200, EPlOGLG00000028638, EPlOGLG00000032989, EPlOGLG00000008487, ORGLA06G0017400, ORGLA10G0074200, EPlOGLG00000021545, ORGLA12G0086500, EPlOGLG00000024962, ORGLA08G0148700, EPlOGLG00000011511, ORGLA03G0099500, ORGLA03G0202100, EPlOGLG00000021611, ORGLA11G0015800, ORGLA01G0357300, ORGLA08G0008000, EPlOGLG00000031467, ORGLA03G0099300, ORGLA10G0040000, ORGLA07G0137500, EPlOGLG00000006697, ORGLA08G0109000,
ORGLA02G0046400, ORGLA02G0306000, ORGLA04G0091100, ORGLA01G0287800, ORGLA05G0118300, ORGLA12G0041400, ORGLA06G0179500, ORGLA02G0127300, ORGLA09G0107700, ORGLA02G0190400, ORGLA05G0076500, ORGLA02G0095700, ORGLA03G0414200, ORGLA01G0342700, EPlOGLG00000029888, EPlOGLG00000012931, EPlOGLG00000034567, EPlOGLG00000012652, MED20, EPlOGLG00000013346, EPlOGLG00000019860, ORGLA09G0028900, ORGLA02G0164400, ORGLA04G0120500, EPlOGLG00000007835,
EPlOGLG00000034707, ORGLA12G0066000, EPlOGLG00000012280, ORGLA10G0099000, EPlOGLG00000021622, EPlOGLG00000022138, EPlOGLG00000017631, ORGLA04G0116200, ORGLA05G0096400, ORGLA02G0264600, ORGLA03G0305600, ORGLA03G0200800, EPlOGLG00000033307, ORGLA09G0071300, ORGLA01G0025600, ORGLA02G0278000, EPlOGLG00000028475, ORGLA04G0160800, ORGLA03G0276200, EPlOGLG00000020203, ORGLA04G0155500, ORGLA10G0141500, ORGLA01G0370800, EPlOGLG00000007312, ORGLA01G0305800,
EPlOGLG00000015255, ORGLA02G0349000, ORGLA02G0269300, ORGLA12G0117000, EPlOGLG00000017916, EPlOGLG00000004025, ORGLA05G0131700, EPlOGLG00000011186, ORGLA03G0088700, ORGLA07G0213600, ORGLA06G0255000, EPlOGLG00000008233, ORGLA04G0243000, ORGLA03G0362500, EPlOGLG00000021169, EPlOGLG00000037655, ORGLA09G0076700, EPlOGLG00000034529, EPlOGLG00000016251, ORGLA07G0146700, ORGLA07G0146400, ORGLA02G0107100, ORGLA02G0236100, EPlOGLG00000004450, ORGLA08G0091400,
EPlOGLG00000020061, ORGLA05G0065700, EPlOGLG00000021553, ORGLA01G0114600, ORGLA12G0149100, ORGLA04G0119200, EPlOGLG00000029427, ORGLA03G0210000, ORGLA12G0161000, ORGLA11G0053100, EPlOGLG00000006389, ORGLA12G0095400, ORGLA03G0250500, EPlOGLG00000004436, ORGLA10G0081000, ORGLA11G0039500, EPlOGLG00000031198, ORGLA12G0166500, ORGLA04G0173900, ORGLA12G0037700, EPlOGLG00000021435, EPlOGLG00000039833, ORGLA08G0091300, EPlOGLG00000021543, ORGLA02G0094200,
ORGLA02G0132100, ORGLA06G0288800, EPlOGLG00000021673, ORGLA07G0157900, EPlOGLG00000002519, ORGLA02G0006600, ORGLA10G0017200, ORGLA08G0226400, EPlOGLG00000024178, ORGLA09G0057600, ORGLA05G0074500, ORGLA02G0013400, ORGLA02G0022400, EPlOGLG00000005722, ORGLA12G0043000, ORGLA03G0341000, ORGLA05G0179500, EPlOGLG00000035048, ORGLA09G0140300, ORGLA01G0067500, ORGLA11G0209700, ORGLA06G0070900, ORGLA09G0179900, EPlOGLG00000020513, ORGLA03G0044500,
ORGLA11G0177000, ORGLA05G0139900, ORGLA11G0170300, ORGLA05G0128800, ORGLA08G0169400, ORGLA06G0143000, EPlOGLG00000032230, ORGLA11G0081900, ORGLA01G0045800, ORGLA12G0105400, ORGLA10G0018800, ORGLA02G0212600, ORGLA02G0133700, ORGLA02G0232600, ORGLA04G0257800, EPlOGLG00000018377, EPlOGLG00000035250, ORGLA07G0132300, EPlOGLG00000001972, ORGLA05G0204700, EPlOGLG00000013303, EPlOGLG00000002585, EPlOGLG00000021593, EPlOGLG00000023049, EPlOGLG00000030637,
ORGLA01G0254700, EPlOGLG00000012847, ORGLA04G0097400, ORGLA06G0258000, ORGLA02G0171300, EPlOGLG00000010156, EPlOGLG00000004280, EPlOGLG00000021512, EPlOGLG00000027070, ORGLA10G0129600, ORGLA09G0178000, ORGLA05G0104500, EPlOGLG00000040624, ORGLA02G0326500, EPlOGLG00000018310, ORGLA12G0117100, EPlOGLG00000017801, EPlOGLG00000041085, EPlOGLG00000012301, EPlOGLG00000034221, EPlOGLG00000019959, EPlOGLG00000013475, ORGLA02G0033100, ORGLA05G0015300, ORGLA06G0193200,
ORGLA10G0000700, ORGLA02G0124700, ORGLA02G0326700, EPlOGLG00000025266, ORGLA03G0125300, ORGLA03G0410400, ORGLA04G0122500, ORGLA08G0049500, ORGLA01G0396600, ORGLA11G0038900, ORGLA01G0188200, ORGLA11G0131900, ORGLA01G0185700, EPlOGLG00000009496, ORGLA05G0070200, ORGLA05G0129400, EPlOGLG00000025388, EPlOGLG00000021596, EPlOGLG00000017393, EPlOGLG00000003139, ORGLA05G0048000, EPlOGLG00000014847, ORGLA07G0015100, EPlOGLG00000037482, EPlOGLG00000034116,
ORGLA01G0413100, EPlOGLG00000031332, EPlOGLG00000011534, ORGLA12G0071700, ORGLA02G0253900, ORGLA02G0227600, EPlOGLG00000036411, ORGLA01G0230000, EPlOGLG00000021154, ORGLA03G0123700, ORGLA09G0157700, ORGLA04G0185300, EPlOGLG00000033613, ORGLA09G0061200, ORGLA04G0177400, ORGLA02G0175700, EPlOGLG00000013631, ORGLA06G0000200, ORGLA09G0060400, ORGLA03G0047500, EPlOGLG00000014408, EPlOGLG00000033594, EPlOGLG00000012947, ORGLA08G0123000, EPlOGLG00000015047,
ORGLA03G0187000, ORGLA06G0051900, ORGLA10G0109300, EPlOGLG00000035525, ORGLA08G0099400, EPlOGLG00000012022, EPlOGLG00000027266, ORGLA05G0030000, ORGLA02G0050500, EPlOGLG00000039238, EPlOGLG00000028508, ORGLA04G0001700, EPlOGLG00000027634, ORGLA11G0087000, ORGLA01G0061700, EPlOGLG00000007623, ORGLA05G0231200, ORGLA11G0028400, EPlOGLG00000020107, ORGLA01G0397900, ORGLA05G0179000, ORGLA09G0072300, ORGLA01G0126000, ORGLA12G0026900, ORGLA01G0119200,
EPlOGLG00000010712, ORGLA02G0202400, EPlOGLG00000001798, ORGLA04G0063600, EPlOGLG00000037895, EPlOGLG00000012644, ORGLA11G0053500, EPlOGLG00000020217, ORGLA10G0069700, EPlOGLG00000032285, ORGLA10G0158000, EPlOGLG00000031343, ORGLA12G0186800, EPlOGLG00000033620, EPlOGLG00000031229, EPlOGLG00000016644, ORGLA07G0207200, ORGLA03G0225900, EPlOGLG00000032470, ORGLA06G0179100, EPlOGLG00000013515, ORGLA01G0185900, ORGLA04G0211100, EPlOGLG00000033661, ORGLA03G0254500,
EPlOGLG00000019524, ORGLA01G0250500, ORGLA01G0080200, ORGLA06G0023700, EPlOGLG00000016546, ORGLA03G0409300, EPlOGLG00000003164, ORGLA02G0320200, ORGLA12G0051100, ORGLA02G0063200, ORGLA03G0159700, EPlOGLG00000003008, EPlOGLG00000013700, ORGLA11G0074100, EPlOGLG00000010141, ORGLA07G0193400, EPlOGLG00000041172, ORGLA01G0267000, EPlOGLG00000027071, ORGLA03G0201400, ORGLA05G0150700, ORGLA03G0221100, ORGLA06G0290100, ORGLA12G0141800, ORGLA12G0180800,
ORGLA03G0021000, ORGLA06G0250500, EPlOGLG00000034129, ORGLA01G0310100, ORGLA07G0259300, EPlOGLG00000012941, ORGLA03G0226000, EPlOGLG00000038644, EPlOGLG00000035739, ORGLA03G0286400, ORGLA11G0013800, ORGLA08G0079700, ORGLA04G0104100, EPlOGLG00000023057, ORGLA10G0164600, EPlOGLG00000038169, ORGLA07G0085300, EPlOGLG00000033964, EPlOGLG00000001340, EPlOGLG00000034450, ORGLA01G0317400, ORGLA01G0032900, EPlOGLG00000013465, EPlOGLG00000037562, ORGLA01G0336900
